Organism: Anoxybacillus thermarum. Proteins placed by automatic annotation (unreviewed entries).

Sub-pathway: L-threonine from L-aspartate
Step 1 of 5: aspartate kinase (EC 2.7.2.4). Genes: LH47_02339 (A0A0D0Q6J5), LH47_02352 (A0A0D0RY19)
  L-aspartate + ATP = 4-phospho-L-aspartate + ADP [RHEA:23776]
Step 2 of 5: aspartate-semialdehyde dehydrogenase (EC 1.2.1.11). Genes: asd (LH47_02338, A0A0D0RPC3)
  L-aspartate 4-semialdehyde + phosphate + NADP(+) = 4-phospho-L-aspartate + NADPH + H(+) [RHEA:24284]
Step 3 of 5: homoserine dehydrogenase (EC 1.1.1.3). Genes: LH47_00867 (A0A0D0QZW4)
  L-homoserine + NADP(+) = L-aspartate 4-semialdehyde + NADPH + H(+) [RHEA:15761]
Step 4 of 5: homoserine kinase (EC 2.7.1.39). Genes: thrB (LH47_00869, A0A0D0S269)
  L-homoserine + ATP = O-phospho-L-homoserine + ADP + H(+) [RHEA:13985]
Step 5 of 5: threonine synthase (EC 4.2.3.1). Genes: LH47_00868 (A0A0D0S0C3)
  O-phospho-L-homoserine + H2O = L-threonine + phosphate [RHEA:10840]

Pathway: L-threonine biosynthesis (amino-acid biosynthesis) in Anoxybacillus thermarum.
